Ergothioneine biosynthesis in Rhodococcoides fascians

Class: Amino-acid biosynthesis. Proteins placed by automatic annotation (unreviewed entries).

Member: glutamate--cysteine ligase (EC 6.3.2.2). Genes: egtA (A3Q41_02831, A0A143QMF2)
  L-cysteine + L-glutamate + ATP = gamma-L-glutamyl-L-cysteine + ADP + phosphate + H(+) [RHEA:13285]
Member: L-histidine N(alpha)-methyltransferase (EC 2.1.1.44). Genes: egtD (A3Q41_02834, A0A143QNZ7)
  L-histidine + 3 S-adenosyl-L-methionine = hercynine + 3 S-adenosyl-L-homocysteine + 3 H(+) [RHEA:38471]
Member: gamma-glutamyl hercynylcysteine S-oxide synthase (EC 1.14.99.50). Genes: egtB (A3Q41_02832, A0A143QLT4)
  gamma-L-glutamyl-L-cysteine + hercynine + O2 = gamma-L-glutamyl-hercynylcysteine S-oxide + H2O [RHEA:42672]
Member: gamma-glutamyl hercynylcysteine S-oxide hydrolase (EC 3.5.1.118). Genes: egtC (A3Q41_02833, A0A143QMV7)
  gamma-L-glutamyl-hercynylcysteine S-oxide + H2O = S-(hercyn-2-yl)-L-cysteine S-oxide + L-glutamate [RHEA:42684]
Member: hercynylcysteine S-oxide lyase (EC 4.4.1.36). Genes: csd_2 (A3Q41_02830, A0A143QLT1)
  S-(hercyn-2-yl)-L-cysteine S-oxide + AH2 + H(+) = ergothioneine + pyruvate + A + NH4(+) [RHEA:42688]
